UMP biosynthesis via salvage pathway in Mycolicibacterium sarraceniae

Class: Pyrimidine metabolism. Proteins placed by automatic annotation (unreviewed entries).

Sub-pathway: UMP from uracil
Step 1 of 1: uracil phosphoribosyltransferase (EC 2.4.2.9). Genes: upp_1 (MSAR_04830, A0A7I7SK63), upp_2 (MSAR_17420, A0A7I7SS11)
  UMP + diphosphate = 5-phospho-alpha-D-ribose 1-diphosphate + uracil [RHEA:13017]
